Yersinia pseudotuberculosis 598
===============================

Carbohydrate-active enzymes of this genome, by CAZy family (locus or protein name [GenBank protein]).
Taxonomy ID: 633
Lineage: cellular organisms; Bacteria; Pseudomonadati; Pseudomonadota; Gammaproteobacteria; Enterobacterales; Yersiniaceae; Yersinia; complex; Yersinia pseudotuberculosis
Glycoside Hydrolases (GH) in 44 proteins; GlycosylTransferases (GT) in 37 proteins; Polysaccharide Lyases (PL) in 7 proteins; Carbohydrate Esterases (CE) in 6 proteins; Auxiliary Activitys (AA) in 2 proteins; Carbohydrate-Binding Modules (CBM) in 11 proteins

GH1 (1): YP598_2788 [UFA62404.1]
GH2 (1): YP598_1668 [UFA61289.1]
GH3 (3): YP598_1630 (NagZ) [UFA61251.1]; YP598_3059 [UFA62673.1]; YP598_0547 [UFA60174.1]
GH4 (1): YP598_0216 [UFA59844.1]
GH5 (1): YP598_0732 [UFA60358.1]
GH8 (1): YP598_0091 (BcsZ) [UFA59719.1]
GH13 (2): YP598_0020 [UFA59648.1]; YP598_0439 (TreC) [UFA60067.1]
GH18+CBM12 (1): YP598_0630 [UFA60257.1]
GH20 (1): YP598_2966 [UFA62581.1]
GH23 (4): YP598_3564 (SltY) [UFA63178.1]; YP598_1745 [UFA61366.1]; YP598_0837 (MltC) [UFA60460.1]; YP598_1170 (MltF) [UFA60793.1]
GH23+CBM50+CBM50 (1): YP598_1074 (MltD) [UFA60697.1]
GH24 (1): YP598_2293 (fragment) [UFA61911.1]
GH31 (1): YP598_0946 [UFA60569.1]
GH36 (1): YP598_2461 [UFA62079.1]
GH42 (1): YP598_0941 [UFA60564.1]
GH53 (1): YP598_0940 [UFA60563.1]
GH73 (1): YP598_2380 (Flgj2) [UFA61998.1]
GH77 (1): YP598_0172 (MalQ) [UFA59800.1]
GH94 (1): YP598_0541 [UFA60168.1]
GH102 (1): YP598_1019 (MltA) [UFA60642.1]
GH103 (2): YP598_2051 [UFA61672.1]; YP598_1383 (MltB) [UFA61004.1]
GH104 (1): YP598_2261 [UFA61879.1]
GH105 (1): YP598_0956 [UFA60579.1]
GH130 (1): YP598_1567 [UFA61188.1]
GH154 (1): YP598_0952 [UFA60575.1]
GH186 (1): YP598_1591 (MdoG) [UFA61212.1]
GH192 (1): YP598_0539 [UFA60166.1]
GHnc (6): YP598_3803 [UFA63417.1]; YP598_2578 [UFA62196.1]; YP598_4530 (fragment) [UFA64138.1]; YP598_4384 [UFA63993.1]; YP598_0759 [UFA60385.1]; YP598_1620 (MltG) [UFA61241.1]
GT1 (1): YP598_2147 [UFA61767.1]
GT2 (8): YP598_4174 [UFA63788.1]; YP598_1764 (ArnC) [UFA61385.1]; YP598_2149 [UFA61769.1]; YP598_2179 (PgaC) [UFA61799.1]; YP598_3131 [UFA62745.1]; YP598_3138 [UFA62752.1]; YP598_1592 (MdoH) [UFA61213.1]; YP598_0234 [UFA59862.1]
GT4 (2): YP598_3135 [UFA62749.1]; YP598_3137 [UFA62751.1]
GT5 (1): YP598_0159 (GlgA) [UFA59787.1]
GT9 (4): YP598_4172 (RfaC) [UFA63786.1]; YP598_3598 (RfaQ) [UFA63212.1]; YP598_4171 (RfaF) [UFA63785.1]; YP598_0233 [UFA59861.1]
GT19 (1): YP598_1051 (LpxB) [UFA60674.1]
GT25 (1): YP598_2662 [UFA62278.1]
GT26 (1): YP598_4049 (RffM) [UFA63663.1]
GT28 (1): YP598_3467 (MurG) [UFA63081.1]
GT30 (1): YP598_4173 (WaaA) [UFA63787.1]
GT35 (2): YP598_0171 (MalP) [UFA59799.1]; YP598_0160 (GlgP) [UFA59788.1]
GT41 (1): YP598_3265 [UFA62879.1]
GT51 (4): YP598_3042 [UFA62657.1]; YP598_3416 (MrcB) [UFA63030.1]; YP598_0482 (MtgA) [UFA60110.1]; YP598_0193 (MrcA) [UFA59821.1]
GT56 (1): YP598_4051 [UFA63665.1]
GT60 (1): YP598_1390 [UFA61011.1]
GT83 (1): YP598_1767 (ArnT) [UFA61388.1]
GT108 (1): YP598_1568 [UFA61189.1]
GT119 (2): YP598_3468 (FtsW) [UFA63082.1]; YP598_3013 (MrdB) [UFA62628.1]
GT120 (1): YP598_4050 (WzyE) [UFA63664.1]
GT121 (1): YP598_3597 [UFA63211.1]
GT135 (1): YP598_3136 [UFA62750.1]
PL2 (2): YP598_1733 [UFA61354.1]; YP598_0095 [UFA59723.1]
PL8 (1): YP598_0968 [UFA60591.1]
PL17 (1): YP598_3659 [UFA63273.1]
PL22 (1): YP598_1723 (OgL) [UFA61344.1]
PL38 (2): YP598_3658 [UFA63272.1]; YP598_3653 [UFA63267.1]
CE4 (1): YP598_1080 (PuuE) [UFA60703.1]
CE4+GH153 (1): YP598_2180 (PgaB) [UFA61800.1]
CE8 (1): YP598_3591 [UFA63205.1]
CE9 (2): YP598_2971 (Naga2) [UFA62586.1]; YP598_0958 (Naga1) [UFA60581.1]
CE11 (1): YP598_3461 (LpxC) [UFA63075.1]
AA10 (1): YP598_3246 [UFA62860.1]
AA10+CBM12 (1): YP598_0629 [UFA60256.1]
CBM12 (1): YP598_3861 [UFA63475.1]
CBM32 (1): YP598_0096 [UFA59724.1]
CBM34+GH13 (1): YP598_3223 (MalZ) [UFA62837.1]
CBM48+GH13 (2): YP598_0157 (GlgX) [UFA59785.1]; YP598_0156 (GlgB) [UFA59784.1]
CBM50 (2): YP598_3376 (NlpD) [UFA62990.1]; YP598_2070 (MepM) [UFA61691.1]
CBM50+CBM50 (1): YP598_3738 (AmiB) [UFA63352.1]